One subsystem of EMBL GEMs Buchnera aphidicola Cinara tujafilina, a genome-scale metabolic model of Buchnera aphidicola Cinara tujafilina: 11 reactions and 9 genes.
The model file names no subsystems; reactions are grouped by the subsystem or pathway that their identifiers have in BiGG, VMH, KEGG or MetaCyc, so a group may be only a fragment of its pathway.

1. Aspartate kinase, EC 2.7.2.4
   L-Aspartate + ATP <-> 4-Phospho-L-aspartate + ADP  (cytosol)
   Genes: WP_013877857.1

2. Aspartate-semialdehyde dehydrogenase, EC 1.2.1.11
   L-Aspartate 4-semialdehyde + NADP+ + Phosphate <-> 4-Phospho-L-aspartate + H+ + NADPH  (cytosol)
   Genes: WP_013878002.1

3. Homoserine dehydrogenase (NADPH), EC 1.1.1.3
   L-Homoserine + NADP+ <-> L-Aspartate 4-semialdehyde + H+ + NADPH  (cytosol)
   Genes: WP_013877857.1

4. Dihydrodipicolinate synthase
   L-Aspartate 4-semialdehyde + Pyruvate -> 2,3-Dihydrodipicolinate + H+ + 2 H2O  (cytosol)

5. Dihydrodipicolinate reductase (NADPH), EC 1.3.1.26
   2,3-Dihydrodipicolinate + H+ + NADPH -> NADP+ + 2,3,4,5-Tetrahydrodipicolinate  (cytosol)
   Genes: WP_013877824.1

6. Tetrahydrodipicolinate succinylase, EC 2.3.1.117
   H2O + Succinyl-CoA + 2,3,4,5-Tetrahydrodipicolinate -> CoA + N-Succinyl-2-L-amino-6-oxoheptanedioate  (cytosol)
   Genes: WP_013877870.1

7. Homoserine kinase, EC 2.7.1.39
   ATP + L-Homoserine -> ADP + H+ + O-Phospho-L-homoserine  (cytosol)
   Genes: WP_013877856.1

8. Threonine synthase, EC 4.2.3.1
   H2O + O-Phospho-L-homoserine -> Phosphate + L-Threonine  (cytosol)
   Genes: WP_013877855.1

9. Succinyl-diaminopimelate desuccinylase, EC 3.5.1.18
   H2O + N-Succinyl-LL-2,6-diaminoheptanedioate -> LL-2,6-Diaminoheptanedioate + Succinate  (cytosol)
   Genes: WP_013877789.1

10. Diaminopimelate epimerase, EC 5.1.1.7
   LL-2,6-Diaminoheptanedioate <-> Meso-2,6-Diaminoheptanedioate  (cytosol)
   Genes: WP_013878084.1

11. Diaminopimelate decarboxylase, EC 4.1.1.20
   Meso-2,6-Diaminoheptanedioate + H+ -> CO2 + L-Lysine  (cytosol)
   Genes: WP_013877997.1

Subsystem: Threonine and Lysine Metabolism